Organism: Rattus norvegicus (translated from human by orthology)

Regulation collected from pathway and interaction resources:
1. Phosphorylation at Ser83 by Cdk2 [PhosphoSite, RLIMS-P, SIGNOR; PMID 27065328]; Ccna2 [PhosphoSite, RLIMS-P, SIGNOR; PMID 27065328]

Target: Cep76
Identifier: G3V931